Pathway: Alanine, aspartate and glutamate metabolism - Pseudoalteromonas carrageenovora
KEGG pathway pcar00250
Organism: Pseudoalteromonas carrageenovora (Prokaryotes > Bacteria > other Gammaproteobacteria > Pseudoalteromonas)
The steps and any description are KEGG's general ones. This genome's genes are matched to them by orthology.
Class: Metabolism > Amino acid metabolism

[Reactions]
  Succinate semialdehyde => Succinate. Succinate semialdehyde + NAD+ + H2O <=> Succinate + NADH + H+ (R00713, EC 1.2.1.16). Catalysed by succinate-semialdehyde dehydrogenase / glutarate-semialdehyde dehydrogenase: PC2016_0405, PC2016_2567, PC2016_3904.
  Succinate semialdehyde => Succinate. Succinate semialdehyde + NADP+ + H2O <=> Succinate + NADPH + H+ (R00714, EC 1.2.1.16, 1.2.1.79). Catalysed by succinate-semialdehyde dehydrogenase / glutarate-semialdehyde dehydrogenase: PC2016_0405, PC2016_2567, PC2016_3904.
  L-Glutamate <=> Ammonia + 2-Oxoglutarate. L-Glutamate + NAD+ + H2O <=> 2-Oxoglutarate + Ammonia + NADH + H+ (R00243, EC 1.4.1.2). Catalysed by glutamate dehydrogenase: PC2016_1742.
  L-Glutamate <=> Ammonia + 2-Oxoglutarate. L-Glutamate + NADP+ + H2O <=> 2-Oxoglutarate + Ammonia + NADPH + H+ (R00248, EC 1.4.1.13). Catalysed by glutamate synthase (NADPH) large chain: PC2016_1233; glutamate synthase (NADPH) small chain: PC2016_1234.
  L-Glutamine + 2-Oxoglutarate => L-Glutamate. 2 L-Glutamate + NADP+ <=> L-Glutamine + 2-Oxoglutarate + NADPH + H+ (R00114, EC 1.4.1.13). Catalysed by glutamate synthase (NADPH) large chain: PC2016_1233; glutamate synthase (NADPH) small chain: PC2016_1234.
  L-Glutamate => L-Glutamine. ATP + L-Glutamate + Ammonia <=> ADP + Orthophosphate + L-Glutamine (R00253, EC 6.3.1.2). Catalysed by glutamine synthetase: PC2016_2990.
  L-Glutamine => Ammonia + L-Glutamate. L-Glutamine + H2O <=> L-Glutamate + Ammonia (R00256, EC 3.5.1.2, 6.3.5.5). Catalysed by glutaminase: PC2016_2522; carbamoyl-phosphate synthase large subunit: PC2016_1249; carbamoyl-phosphate synthase small subunit: PC2016_1248.
  L-Glutamine => Carbamoyl phosphate. 2 ATP + L-Glutamine + HCO3- + H2O <=> 2 ADP + Orthophosphate + L-Glutamate + Carbamoyl phosphate (R00575, EC 6.3.5.5). Catalysed by carbamoyl-phosphate synthase large subunit: PC2016_1249; carbamoyl-phosphate synthase small subunit: PC2016_1248.
  2-Oxoglutaramate => 2-Oxoglutarate. 2-Oxoglutaramate + H2O <=> 2-Oxoglutarate + Ammonia (R00269, EC 3.5.1.3). Catalysed by omega-amidase: PC2016_0104.
  L-Glutamine => D-Glucosamine 6-phosphate. L-Glutamine + D-Fructose 6-phosphate <=> L-Glutamate + D-Glucosamine 6-phosphate (R00768, EC 2.6.1.16). Catalysed by glutamine---fructose-6-phosphate transaminase (isomerizing): PC2016_3151.
  L-Glutamine => 5-Phosphoribosylamine. 5-Phosphoribosylamine + Diphosphate + L-Glutamate <=> L-Glutamine + 5-Phospho-alpha-D-ribose 1-diphosphate + H2O (R01072, EC 2.4.2.14). Catalysed by amidophosphoribosyltransferase: PC2016_2195.
  (S)-1-Pyrroline-5-carboxylate <=> L-Glutamate. (S)-1-Pyrroline-5-carboxylate + NAD+ + 2 H2O <=> L-Glutamate + NADH + H+ (R00707, EC 1.2.1.88). Catalysed by RHH-type transcriptional regulator, proline utilization regulon repressor / proline dehydrogenase / delta 1-pyrroline-5-carboxylate dehydrogenase: PC2016_2445.
  (S)-1-Pyrroline-5-carboxylate <=> L-Glutamate. (S)-1-Pyrroline-5-carboxylate + NADP+ + 2 H2O <=> L-Glutamate + NADPH + H+ (R00708, EC 1.2.1.88). Catalysed by RHH-type transcriptional regulator, proline utilization regulon repressor / proline dehydrogenase / delta 1-pyrroline-5-carboxylate dehydrogenase: PC2016_2445.
  L-Alanine <=> Pyruvate. L-Alanine + 2-Oxoglutarate <=> Pyruvate + L-Glutamate (R00258, EC 2.6.1.2). Catalysed by alanine-synthesizing transaminase: PC2016_1370.
  Pyruvate => L-Alanine. L-Alanine + NAD+ + H2O <=> Pyruvate + Ammonia + NADH + H+ (R00396, EC 1.4.1.1). Catalysed by alanine dehydrogenase: PC2016_1797.
  2-Oxosuccinamate => Oxaloacetate. 2-Oxosuccinamate + H2O <=> Oxaloacetate + Ammonia (R00348, EC 3.5.1.3). Catalysed by omega-amidase: PC2016_0104.
  L-Aspartate <=> Oxaloacetate. L-Aspartate + 2-Oxoglutarate <=> Oxaloacetate + L-Glutamate (R00355, EC 2.6.1.1). Catalysed by aspartate aminotransferase: PC2016_2277.
  L-Aspartate => Oxaloacetate. L-Aspartate + H2O + Oxygen <=> Oxaloacetate + Ammonia + Hydrogen peroxide (R00357, EC 1.4.3.16). Catalysed by L-aspartate oxidase: PC2016_2429.
  L-Aspartate => L-Asparagine. ATP + L-Aspartate + Ammonia <=> AMP + Diphosphate + L-Asparagine (R00483, EC 6.3.1.1). Catalysed by aspartate--ammonia ligase: PC2016_0266.
  L-Asparagine => L-Aspartate. L-Asparagine + H2O <=> L-Aspartate + Ammonia (R00485, EC 3.5.1.1). Catalysed by L-asparaginase: PC2016_1464; L-asparaginase / beta-aspartyl-peptidase: PC2016_1167.
  L-Aspartate <=> D-Aspartate (R00491, EC 5.1.1.13). Catalysed by aspartate racemase: PC2016_3873.
  L-Aspartate <=> L-Asparagine. ATP + L-Aspartate + L-Glutamine + H2O <=> AMP + Diphosphate + L-Asparagine + L-Glutamate (R00578, EC 6.3.5.4). Catalysed by asparagine synthase (glutamine-hydrolysing): PC2016_1507.
  L-Aspartate => N6-(1,2-Dicarboxyethyl)-AMP. GTP + IMP + L-Aspartate <=> GDP + Orthophosphate + N6-(1,2-Dicarboxyethyl)-AMP (R01135, EC 6.3.4.4). Catalysed by adenylosuccinate synthase: PC2016_2898.
  N6-(1,2-Dicarboxyethyl)-AMP => Fumarate. N6-(1,2-Dicarboxyethyl)-AMP <=> Fumarate + AMP (R01083, EC 4.3.2.2). Catalysed by adenylosuccinate lyase: PC2016_1764.
  L-Aspartate => N-Carbamoyl-L-aspartate. Carbamoyl phosphate + L-Aspartate <=> Orthophosphate + N-Carbamoyl-L-aspartate (R01397, EC 2.1.3.2). Catalysed by aspartate carbamoyltransferase catalytic subunit: PC2016_0846.
  L-Aspartate => N-(L-Arginino)succinate. ATP + L-Citrulline + L-Aspartate <=> AMP + Diphosphate + N-(L-Arginino)succinate (R01954, EC 6.3.4.5). Catalysed by argininosuccinate synthase: PC2016_2475.
  N-(L-Arginino)succinate => Fumarate. N-(L-Arginino)succinate <=> Fumarate + L-Arginine (R01086, EC 4.3.2.1). Catalysed by argininosuccinate lyase / amino-acid N-acetyltransferase: PC2016_2474.

[Compounds on the reference map, across all species]
Ammonia; Pyruvate; L-Glutamate; 2-Oxoglutarate; Oxaloacetate; L-Alanine; Succinate; L-Aspartate; L-Glutamine; Fumarate; L-Asparagine; Citrate; Carbamoyl phosphate; Succinate semialdehyde; 4-Aminobutanoate; D-Glucosamine 6-phosphate; D-Aspartate; N-Carbamoyl-L-aspartate; 2-Oxoglutaramate; N-Acetyl-L-aspartate; 2-Oxosuccinamate; 5-Phosphoribosylamine; N-(L-Arginino)succinate; N6-(1,2-Dicarboxyethyl)-AMP; (S)-1-Pyrroline-5-carboxylate; N-Acetylaspartylglutamate; beta-Citryl-L-glutamate; N-Acetylaspartylglutamylglutamate

[Related pathways]
  Glycolysis / Gluconeogenesis; Citrate cycle (TCA cycle); Arginine biosynthesis; Purine metabolism; Pyrimidine metabolism; Glycine, serine and threonine metabolism; Monobactam biosynthesis; Lysine biosynthesis; Arginine and proline metabolism; Histidine metabolism; beta-Alanine metabolism; Cyanoamino acid metabolism; D-Amino acid metabolism; Glutathione metabolism; Amino sugar and nucleotide sugar metabolism; Pyruvate metabolism; Glyoxylate and dicarboxylate metabolism; Butanoate metabolism; C5-Branched dibasic acid metabolism; Nicotinate and nicotinamide metabolism; Pantothenate and CoA biosynthesis; Porphyrin metabolism; Nitrogen metabolism
